Arginine biosynthesis - Pseudonocardia dioxanivorans
KEGG pathway pdx00220
Organism: Pseudonocardia dioxanivorans (Prokaryotes > Bacteria > Actinomycetota > Pseudonocardia)
Projected from a reference pathway through KEGG orthologs, so not all of it need apply to this organism.
Class: Metabolism > Amino acid metabolism

Ornithine biosynthesis, glutamate => ornithine (module M00028, complete in this genome):
1. L-Glutamate => N-Acetyl-L-glutamate. Acetyl-CoA + L-Glutamate <=> CoA + N-Acetyl-L-glutamate (R00259, EC 2.3.1.1). Catalysed by amino-acid N-acetyltransferase: Psed_4624; glutamate N-acetyltransferase / amino-acid N-acetyltransferase: Psed_3835; N-acetylglutamate synthase: Psed_1008.
2. N-Acetyl-L-glutamate => N-Acetyl-L-glutamate 5-phosphate. ATP + N-Acetyl-L-glutamate <=> ADP + N-Acetyl-L-glutamate 5-phosphate (R02649, EC 2.7.2.8). Catalysed by acetylglutamate kinase: Psed_3834.
3. N-Acetyl-L-glutamate 5-phosphate => N-Acetyl-L-glutamate 5-semialdehyde. N-Acetyl-L-glutamate 5-semialdehyde + Orthophosphate + NADP+ <=> N-Acetyl-L-glutamate 5-phosphate + NADPH + H+ (R03443, EC 1.2.1.38). Catalysed by N-acetyl-gamma-glutamyl-phosphate reductase: Psed_3836.
4. N-Acetyl-L-glutamate 5-semialdehyde => N-Acetylornithine. N-Acetylornithine + 2-Oxoglutarate <=> N-Acetyl-L-glutamate 5-semialdehyde + L-Glutamate (R02283, EC 2.6.1.11). Catalysed by acetylornithine/N-succinyldiaminopimelate aminotransferase: Psed_3833.
5. N-Acetylornithine <=> L-Ornithine. N-Acetylornithine + L-Glutamate <=> L-Ornithine + N-Acetyl-L-glutamate (R02282, EC 2.3.1.35). Catalysed by glutamate N-acetyltransferase / amino-acid N-acetyltransferase: Psed_3835.

Arginine biosynthesis, ornithine => arginine (module M00844, complete in this genome):
1. Carbamoyl phosphate + L-Ornithine => L-Citrulline. Carbamoyl phosphate + L-Ornithine <=> Orthophosphate + L-Citrulline (R01398, EC 2.1.3.3). Catalysed by ornithine carbamoyltransferase: Psed_3832.
2. L-Citrulline + L-Aspartate => N-(L-Arginino)succinate. ATP + L-Citrulline + L-Aspartate <=> AMP + Diphosphate + N-(L-Arginino)succinate (R01954, EC 6.3.4.5). Catalysed by argininosuccinate synthase: Psed_3830.
3. N-(L-Arginino)succinate => L-Arginine + Fumarate. N-(L-Arginino)succinate <=> Fumarate + L-Arginine (R01086, EC 4.3.2.1). Catalysed by argininosuccinate lyase: Psed_1623, Psed_3829.

Ornithine-ammonia cycle (module M00978, partly present):
1. Ammonia => L-Glutamine. ATP + L-Glutamate + Ammonia <=> ADP + Orthophosphate + L-Glutamine (R00253, EC 6.3.1.2). Catalysed by glutamine synthetase: Psed_2546, Psed_3968, Psed_4917, Psed_4574.
2. L-Glutamine => Carbamoyl phosphate. 2 ATP + L-Glutamine + HCO3- + H2O <=> 2 ADP + Orthophosphate + L-Glutamate + Carbamoyl phosphate (R00575, EC 6.3.5.5). Catalysed by carbamoyl-phosphate synthase large subunit: Psed_3524; carbamoyl-phosphate synthase small subunit: Psed_3525.
3. Carbamoyl phosphate => L-Citrulline. Reaction R01398 (Psed_3832), as in step 1 of module M00844.
4. L-Citrulline => N-(L-Arginino)succinate. Reaction R01954 (Psed_3830), as in step 2 of module M00844.
5. N-(L-Arginino)succinate => L-Arginine. Reaction R01086 (Psed_1623, Psed_3829), as in step 3 of module M00844.
6. L-Arginine => CO2 + Ammonia. Reaction R13308. No gene is listed for this step.

Further reactions:
  L-Arginine => L-Ornithine + Urea. L-Arginine + H2O <=> L-Ornithine + Urea (R00551, EC 3.5.3.1). Catalysed by arginase: Psed_4337.
  L-Glutamate <=> Ammonia. L-Glutamate + NAD+ + H2O <=> 2-Oxoglutarate + Ammonia + NADH + H+ (R00243, EC 1.4.1.2). Catalysed by glutamate dehydrogenase: Psed_4805, Psed_5998.
  Ammonia <=> Carbamoyl phosphate. ATP + Ammonia + HCO3- <=> ADP + Carbamoyl phosphate + H2O (R00150, EC 2.7.2.2). Catalysed by carbamate kinase: Psed_6240, Psed_6281.
  L-Glutamate <=> Ammonia. L-Glutamate + NADP+ + H2O <=> 2-Oxoglutarate + Ammonia + NADPH + H+ (R00248, EC 1.4.1.4). Catalysed by glutamate dehydrogenase (NADP+): Psed_2303.
  L-Arginine <=> L-Citrulline. L-Arginine + H2O <=> L-Citrulline + Ammonia (R00552, EC 3.5.3.6). Catalysed by arginine deiminase: Psed_3550.
  L-Arginine <=> L-Citrulline. 2 L-Arginine + 3 Reduced flavodoxin + 4 Oxygen <=> 2 L-Citrulline + 2 Nitric oxide + 3 Oxidized flavodoxin + 4 H2O (R11711, EC 1.14.14.47). Catalysed by nitric-oxide synthase, bacterial: Psed_6636.
  L-Glutamine => Ammonia. L-Glutamine + H2O <=> L-Glutamate + Ammonia (R00256, EC 3.5.1.2, 6.3.5.5). Catalysed by carbamoyl-phosphate synthase large subunit: Psed_3524; carbamoyl-phosphate synthase small subunit: Psed_3525; phosphoribosylformylglycinamidine synthase subunit PurQ / glutaminase: Psed_0433.
  Urea-1-carboxylate => CO2. Urea-1-carboxylate + H2O <=> 2 CO2 + 2 Ammonia (R00005, EC 3.5.1.54). Catalysed by allophanate hydrolase: Psed_3184, Psed_1194.
  Urea => Ammonia + HCO3-. Urea + 2 H2O <=> HCO3- + 2 Ammonia (R13420, EC 3.5.1.5). Catalysed by urease subunit alpha: Psed_6517; urease subunit beta: Psed_6516; urease subunit gamma: Psed_6515.
  2-Oxoglutarate => L-Glutamate. L-Aspartate + 2-Oxoglutarate <=> Oxaloacetate + L-Glutamate (R00355, EC 2.6.1.1). Catalysed by aspartate aminotransferase: Psed_6012, Psed_5465.

Modules complete in this genome:
  Ornithine biosynthesis, glutamate => ornithine (M00028)
  Arginine biosynthesis, ornithine => arginine (M00844)
